# Porphyrin metabolism - Ciona intestinalis (yellow sea squirt)
KEGG pathway cin00860
Organism: Ciona intestinalis (yellow sea squirt) (Eukaryotes > Animals > other Chordates > Tunicates)
Projected from a reference pathway through KEGG orthologs, so not all of it need apply to this organism.
Class: Metabolism > Metabolism of cofactors and vitamins

[Heme biosynthesis, plants and bacteria, glutamate => heme (module M00121, partly present)]
1. L-Glutamate => L-Glutamyl-tRNA(Glu). tRNA(Glu) + L-Glutamate + ATP <=> L-Glutamyl-tRNA(Glu) + Diphosphate + AMP (R05578, EC 6.1.1.17). Catalysed by glutamyl-tRNA synthetase: 100175226; bifunctional glutamyl/prolyl-tRNA synthetase: 100175114.
2. L-Glutamyl-tRNA(Glu) => (S)-4-Amino-5-oxopentanoate. Reaction R04109. No gene is listed for this step.
3. (S)-4-Amino-5-oxopentanoate => 5-Aminolevulinate. Reaction R02272. No gene is listed for this step.
4. 5-Aminolevulinate => Porphobilinogen. 2 5-Aminolevulinate <=> Porphobilinogen + 2 H2O (R00036, EC 4.2.1.24). Catalysed by porphobilinogen synthase: 100177890.
5. Porphobilinogen => Hydroxymethylbilane. 4 Porphobilinogen + H2O <=> Hydroxymethylbilane + 4 Ammonia (R00084, EC 2.5.1.61). Catalysed by hydroxymethylbilane synthase: 100175647.
6. Hydroxymethylbilane => Uroporphyrinogen III. Hydroxymethylbilane <=> Uroporphyrinogen III + H2O (R03165, EC 4.2.1.75). Catalysed by uroporphyrinogen-III synthase: 100179207.
7. Uroporphyrinogen III => Coproporphyrinogen III. Uroporphyrinogen III <=> Coproporphyrinogen III + 4 CO2 (R03197, EC 4.1.1.37). Catalysed by uroporphyrinogen decarboxylase: 100182622.
8. Coproporphyrinogen III => Protoporphyrinogen IX. Reaction R03220 or R06895. No gene is listed for this step.
9. Protoporphyrinogen IX => Protoporphyrin. Protoporphyrinogen IX + 3 Oxygen <=> Protoporphyrin + 3 Hydrogen peroxide (R03222, EC 1.3.3.4). Catalysed by protoporphyrinogen/coproporphyrinogen III oxidase: 100177594.
10. Protoporphyrin => Heme. Protoporphyrin + Fe2+ <=> Heme + 2 H+ (R00310, EC 4.98.1.1). Catalysed by protoporphyrin/coproporphyrin ferrochelatase: 100181547.

[Heme biosynthesis, bacteria, glutamyl-tRNA => coproporphyrin III => heme (module M00926, partly present)]
1. L-Glutamyl-tRNA(Glu) => (S)-4-Amino-5-oxopentanoate. Reaction R04109. No gene is listed for this step.
2. (S)-4-Amino-5-oxopentanoate => 5-Aminolevulinate. Reaction R02272. No gene is listed for this step.
3. 5-Aminolevulinate => Porphobilinogen. Reaction R00036 (100177890), as in step 4 of module M00121.
4. Porphobilinogen => Hydroxymethylbilane. Reaction R00084 (100175647), as in step 5 of module M00121.
5. Hydroxymethylbilane => Uroporphyrinogen III. Reaction R03165 (100179207), as in step 6 of module M00121.
6. Uroporphyrinogen III => Coproporphyrinogen III. Reaction R03197 (100182622), as in step 7 of module M00121.
7. Coproporphyrinogen III => Coproporphyrin III. Coproporphyrinogen III + 3 Oxygen <=> Coproporphyrin III + 3 Hydrogen peroxide (R04178, EC 1.3.3.15). Catalysed by protoporphyrinogen/coproporphyrinogen III oxidase: 100177594.
8. Coproporphyrin III => Fe-coproporphyrin III. Fe-coproporphyrin III + 2 H+ <=> Coproporphyrin III + Fe2+ (R11329, EC 4.99.1.9). Catalysed by protoporphyrin/coproporphyrin ferrochelatase: 100181547.
9. Fe-coproporphyrin III => Heme. Reaction R11522. No gene is listed for this step.

[Further reactions]
Cob(II)yrinate a,c diamide => Adenosyl cobyrinate a,c diamide. 2 ATP + 2 Cob(II)yrinate a,c diamide + [Reduced NADPH---hemoprotein reductase] <=> 2 Triphosphate + 2 Adenosyl cobyrinate a,c diamide + [Oxidized NADPH---hemoprotein reductase] (R12184, EC 2.5.1.17). Catalysed by cob(I)alamin adenosyltransferase: 104266852.
Glycine => 5-Aminolevulinate. Succinyl-CoA + Glycine <=> 5-Aminolevulinate + CoA + CO2 (R00830, EC 2.3.1.37). Catalysed by 5-aminolevulinate synthase: 100179288.
Cob(I)yrinate a,c diamide => Adenosyl cobyrinate a,c diamide. Cob(I)yrinate a,c diamide + ATP <=> Adenosyl cobyrinate a,c diamide + Triphosphate (R05220, EC 2.5.1.17). Catalysed by cob(I)alamin adenosyltransferase: 104266852.
Uroporphyrinogen I => Coproporphyrinogen I. Uroporphyrinogen I <=> Coproporphyrinogen I + 4 CO2 (R04972, EC 4.1.1.37). Catalysed by uroporphyrinogen decarboxylase: 100182622.
Heme <=> Biliverdin + Fe2+. Heme + 3 [Reduced NADPH---hemoprotein reductase] + 3 Oxygen <=> Biliverdin + CO + Fe2+ + 3 [Oxidized NADPH---hemoprotein reductase] + 3 H2O (R00311, EC 1.14.14.18). Catalysed by heme oxygenase 2: 100185311.
Fe2+ => Fe3+. Oxygen + 4 Fe2+ + 4 H+ <=> 4 Fe3+ + 2 H2O (R00078, EC 1.16.3.1). Catalysed by ferritin heavy chain: 100175623; hephaestin: 100182115.
Biliverdin => Bilirubin. Bilirubin + NAD+ <=> Biliverdin + NADH + H+ (R02391, EC 1.3.1.24). Catalysed by biliverdin reductase / flavin reductase: 100185152.
Bilirubin beta-diglucuronide => D-Urobilinogen. Bilirubin beta-diglucuronide + 2 H2O + 3 Reduced acceptor <=> D-Urobilinogen + 2 D-Glucuronate + 3 Acceptor (R04979, EC 3.2.1.31). Catalysed by beta-glucuronidase: 104265414.
Biliverdin => Bilirubin. Bilirubin + NADP+ <=> Biliverdin + NADPH + H+ (R02393, EC 1.3.1.24). Catalysed by biliverdin reductase / flavin reductase: 100185152.
Heme => Cytochrome c. Cytochrome c <=> Apocytochrome c + Heme (R02480, EC 4.4.1.17). Catalysed by cytochrome c heme-lyase: 100181858.
Heme => Heme O. Heme + H2O + trans,trans-Farnesyl diphosphate <=> Heme O + Diphosphate (R07411, EC 2.5.1.141). Catalysed by heme o synthase: 100180555.
Heme O => Heme A. Heme O + H2O + 2 Acceptor <=> Heme A + 2 Reduced acceptor (R07412, EC 1.17.99.9). Catalysed by heme a synthase: 100179184.
Cob(I)alamin => Cobamide coenzyme. ATP + Cob(I)alamin <=> Triphosphate + Cobamide coenzyme (R01492, EC 2.5.1.17). Catalysed by cob(I)alamin adenosyltransferase: 104266852.
Cobinamide => Adenosyl cobinamide. ATP + Cobinamide <=> Triphosphate + Adenosyl cobinamide (R07268, EC 2.5.1.17). Catalysed by cob(I)alamin adenosyltransferase: 104266852.
